Isopentenyl diphosphate biosynthesis via mevalonate pathway in Puccinia graminis f. sp. tritici CRL 75-36-700-3

Class: Isoprenoid biosynthesis. Proteins placed by automatic annotation (unreviewed entries).

Sub-pathway: isopentenyl diphosphate from (R)-mevalonate
Step 1 of 3: mevalonate kinase (EC 2.7.1.36). Genes: PGTG_02797 (E3JWD1)
  (R)-mevalonate + ATP = (R)-5-phosphomevalonate + ADP + H(+) [RHEA:17065]
Step 2 of 3: phosphomevalonate kinase (EC 2.7.4.2). Genes: PGTG_15329 (E3KYU1), PGTG_22505 (H6QUP1)
  (R)-5-phosphomevalonate + ATP = (R)-5-diphosphomevalonate + ADP [RHEA:16341]
Step 3 of 3: diphosphomevalonate decarboxylase (EC 4.1.1.33). Genes: PGTG_06637 (E3K945)
  (R)-5-diphosphomevalonate + ATP = isopentenyl diphosphate + ADP + CO2 + phosphate [RHEA:23732]
